Organism: Podarcis muralis. Proteins placed by automatic annotation (unreviewed entries).

Sub-pathway: S-adenosyl-L-methionine from L-methionine
Step 1 of 1: methionine adenosyltransferase (EC 2.5.1.6). Genes: MAT1A (A0A670HZ86), MAT2A (A0A670IS38), LOC114587961 (A0A670JW66)
  L-methionine + ATP + H2O = S-adenosyl-L-methionine + phosphate + diphosphate [RHEA:21080]

Not placed at a step:
Other members. Genes: MAT2B (A0A670IXX7)

Pathway: S-adenosyl-L-methionine biosynthesis (amino-acid biosynthesis) in Podarcis muralis.
